L-leucine biosynthesis in Novosphingobium piscinae

Class: Amino-acid biosynthesis. Proteins placed by automatic annotation (unreviewed entries).

Sub-pathway: L-leucine from 3-methyl-2-oxobutanoate
Step 1 of 4: 2-isopropylmalate synthase (EC 2.3.3.13). Genes: leuA (H7F53_09425, A0A7X1FZT8)
  3-methyl-2-oxobutanoate + acetyl-CoA + H2O = (2S)-2-isopropylmalate + CoA + H(+) [RHEA:21524]
Step 2 of 4: 3-isopropylmalate dehydratase (EC 4.2.1.33). Genes: leuC (H7F53_02415, A0A7X1FW15), leuC (H7F53_12010, A0A7X1FZM1), leuD (H7F53_12015, A0A7X1G0T2), leuD (H7F53_02400, A0A7X1KP08), leuD (H7F53_11915, A0A7X1KQL4)
  (2R,3S)-3-isopropylmalate = (2S)-2-isopropylmalate [RHEA:32287]
Step 3 of 4: 3-isopropylmalate dehydrogenase (EC 1.1.1.85). Genes: leuB (H7F53_04270, A0A7X1FWP3)
  (2R,3S)-3-isopropylmalate + NAD(+) = 4-methyl-2-oxopentanoate + CO2 + NADH [RHEA:32271]
Step 4 of 4: branched-chain-amino-acid transaminase (EC 2.6.1.42). Genes: H7F53_04300 (A0A7X1FWP5)
  L-isoleucine + 2-oxoglutarate = (S)-3-methyl-2-oxopentanoate + L-glutamate [RHEA:24801]
  L-leucine + 2-oxoglutarate = 4-methyl-2-oxopentanoate + L-glutamate [RHEA:18321]
  L-valine + 2-oxoglutarate = 3-methyl-2-oxobutanoate + L-glutamate [RHEA:24813]
